# Moraxella catarrhalis 142P87B1

Carbohydrate-active enzymes of this genome, by CAZy family (locus or protein name [GenBank protein]).
Taxonomy ID: 480
Lineage: cellular organisms; Bacteria; Pseudomonadati; Pseudomonadota; Gammaproteobacteria; Moraxellales; Moraxellaceae; Moraxella
Glycoside Hydrolases (GH) in 6 proteins; GlycosylTransferases (GT) in 13 proteins; Carbohydrate Esterases (CE) in 1 proteins; Carbohydrate-Binding Modules (CBM) in 4 proteins

GH3
  EJK50_0276 [AZQ88931.1]
GH23
  EJK50_1576 [AZQ89317.1]
  EJK50_0713 [AZQ89555.1]
GH23+CBM50+CBM50+CBM50+CBM50+CBM50+CBM50
  EJK50_1104 (SafA) [AZQ89689.1]
GH103
  EJK50_0204 [AZQ88779.1]
  EJK50_1026 [AZQ88829.1]
GT2+GT2
  EJK50_1196 [AZQ88485.1]
GT4
  EJK50_1198 [AZQ89750.1]
  EJK50_1172 [AZQ88882.1]
  EJK50_1199 [AZQ88722.1]
GT19
  EJK50_1271 (LpxB) [AZQ89822.1]
GT25
  EJK50_1197 [AZQ88687.1]
GT28
  EJK50_0295 (MurG) [AZQ90050.1]
GT30
  EJK50_1497 [AZQ88819.1]
GT32
  EJK50_1200 [AZQ89869.1]
GT51
  EJK50_0653 (MrcB) [AZQ90043.1]
  EJK50_1266 (MtgA) [AZQ89979.1]
  EJK50_0466 [AZQ88340.1]
GT119
  EJK50_1674 [AZQ89513.1]
CE11
  EJK50_0458 (LpxC) [AZQ88624.1]
CBM50
  EJK50_1686 [AZQ89698.1]
  EJK50_1550 [AZQ88925.1]
  EJK50_1222 [AZQ88957.1]